Organism: Arabidopsis thaliana
Source: MapMan bin assignment (PLAZA 5.0)

Genes assigned to this bin (22):
- AT1G07050 (CCT motif family protein)
- AT2G47890 (B-box type zinc finger protein with CCT domain-containing protein)
- AT5G14370 (CCT motif family protein)
- BBX10 (B-box type zinc finger protein with CCT domain-containing protein)
- BBX12 (B-box type zinc finger protein with CCT domain-containing protein)
- BBX13 (B-box type zinc finger protein with CCT domain-containing protein)
- BBX14 (B-box type zinc finger protein with CCT domain-containing protein)
- BBX15 (B-box type zinc finger protein with CCT domain-containing protein)
- BBX16 (B-box type zinc finger protein with CCT domain-containing protein)
- BBX17 (B-box type zinc finger protein with CCT domain-containing protein)
- BBX27 (B-box zinc finger family protein)
- BBX8 (B-box type zinc finger protein with CCT domain-containing protein)
- BBX9 (B-box type zinc finger protein with CCT domain-containing protein)
- CIA2 (chloroplast import apparatus 2)
- CIL (CCT motif family protein)
- CO (B-box type zinc finger protein with CCT domain-containing protein)
- COL1 (CONSTANS-like 1)
- COL2 (CONSTANS-like 2)
- COL3 (CONSTANS-like 3)
- COL4 (zinc finger CONSTANS-like protein)
- COL5 (CONSTANS-like 5)
- COL9 (CONSTANS-like 9)

MapMan bin: RNA biosynthesis > transcriptional regulation > C2C2 transcription factor superfamily > transcription factor (BBX-CO)
Identifier: 15.5.1.2
Parent bin: RNA biosynthesis > transcriptional regulation > C2C2 transcription factor superfamily
